Ectoine biosynthesis in Corallococcus carmarthensis

Class: Amine and polyamine biosynthesis. Proteins placed by automatic annotation (unreviewed entries).

Sub-pathway: L-ectoine from L-aspartate 4-semialdehyde
Step 1 of 3: diaminobutyrate--2-oxoglutarate transaminase (EC 2.6.1.76). Genes: ectB (D7X32_02215, A0A3A8KZI1)
  L-2,4-diaminobutanoate + 2-oxoglutarate = L-aspartate 4-semialdehyde + L-glutamate [RHEA:11160]
